Coenzyme metabolism > chlorophyll metabolism > chlorophyll catabolism > chlorophyll dephytylase (CLD)
Lupinus albus, MapMan bin assignment (PLAZA 5.0)

Identifier: 7.13.2.2
Parent bin: Coenzyme metabolism > chlorophyll metabolism > chlorophyll catabolism

Genes assigned to this bin (1):
- Lalb_Chr02g0149821
